Organism: Venustampulla echinocandica. Proteins placed by automatic annotation (unreviewed entries).

Sub-pathway: L-homoserine from L-aspartate
Step 2 of 3: aspartate-semialdehyde dehydrogenase (EC 1.2.1.11). Genes: BP5553_04372 (A0A370TN48)
  L-aspartate 4-semialdehyde + phosphate + NADP(+) = 4-phospho-L-aspartate + NADPH + H(+) [RHEA:24284]
Step 3 of 3: homoserine dehydrogenase (EC 1.1.1.3). Genes: BP5553_01988 (A0A370U2K4)
  L-homoserine + NADP(+) = L-aspartate 4-semialdehyde + NADPH + H(+) [RHEA:15761]

Not placed at a step:
Other members. Genes: BP5553_05441 (A0A370TR66)

Pathway: L-methionine biosynthesis via de novo pathway (amino-acid biosynthesis) in Venustampulla echinocandica.
